Pectin biosynthesis in Coffea canephora

Class: Glycan metabolism. Proteins placed by automatic annotation (unreviewed entries).

Other members. Genes: GSCOC_T00039656001 (A0A068U1C4), GSCOC_T00039730001 (A0A068U425), GSCOC_T00016413001 (A0A068U6T8), GSCOC_T00017989001 (A0A068U7Q8), GSCOC_T00016156001 (A0A068U802), GSCOC_T00021094001 (A0A068UC92), GSCOC_T00023165001 (A0A068UCS1), GSCOC_T00028052001 (A0A068UMR9), GSCOC_T00035709001 (A0A068UVJ8), GSCOC_T00041004001 (A0A068V1F8), GSCOC_T00042132001 (A0A068V1T1), GSCOC_T00002654001 (A0A068VGD4)
